Clusters of the STRING functional association network
Organism: Oryza barthii

Detoxification of Reactive Oxygen Species, and Peptide methionine sulfoxide reductase: A0A0D3EJA8, A0A0D3EK14, A0A0D3EL41, A0A0D3EM46, A0A0D3ENI2, A0A0D3EP25, A0A0D3ESE9, A0A0D3EXR7, A0A0D3EZ09, A0A0D3EZS8, A0A0D3F1W5, A0A0D3F321, A0A0D3F629, A0A0D3F831, A0A0D3F9M5, A0A0D3FDE6, A0A0D3FFJ2, A0A0D3FIH3, A0A0D3FIJ9, A0A0D3FQ97, A0A0D3FUR4, A0A0D3FV89, A0A0D3FVQ4, A0A0D3FX55, A0A0D3FX56, A0A0D3FX58, A0A0D3FY93, A0A0D3FZ63, A0A0D3G1N7, A0A0D3G3Q4, A0A0D3G492, A0A0D3G4R3, A0A0D3G632, A0A0D3G901, A0A0D3G9V1, A0A0D3GC23, A0A0D3GCG1, A0A0D3GCJ1, A0A0D3GCP8, A0A0D3GG15, A0A0D3GGL6, A0A0D3GHE9, A0A0D3GIU4, A0A0D3GJN7, A0A0D3GL20, A0A0D3GN47, A0A0D3GN78, A0A0D3GQX8, A0A0D3GUI3, A0A0D3GUP1, A0A0D3H388, A0A0D3H9Z8, A0A0D3HA30, A0A0D3HD86, A0A0D3HGL8, A0A0D3HRE7, A0A0D3HS51, A0A0D3HTB3, A0A0D3HV47
Oxidoreductase activity, acting on a sulfur group of donors, disulfide as acceptor, and Peroxiredoxin activity: A0A0D3EK14, A0A0D3EM46, A0A0D3ENI2, A0A0D3ESE9, A0A0D3EXR7, A0A0D3EZ09, A0A0D3F1W5, A0A0D3F321, A0A0D3F629, A0A0D3F831, A0A0D3F9M5, A0A0D3FUR4, A0A0D3FVQ4, A0A0D3FX55, A0A0D3FX56, A0A0D3FX58, A0A0D3FY93, A0A0D3G1N7, A0A0D3G3Q4, A0A0D3G492, A0A0D3G901, A0A0D3GCJ1, A0A0D3GG15, A0A0D3GGL6, A0A0D3GIU4, A0A0D3GJN7, A0A0D3GN47, A0A0D3GN78, A0A0D3GQX8, A0A0D3GUI3, A0A0D3H9Z8, A0A0D3HA30, A0A0D3HGL8, A0A0D3HS51, A0A0D3HTB3
Oxidoreductase activity, acting on a sulfur group of donors, disulfide as acceptor, and Peroxiredoxin activity: A0A0D3EK14, A0A0D3EM46, A0A0D3ENI2, A0A0D3ESE9, A0A0D3EXR7, A0A0D3EZ09, A0A0D3F1W5, A0A0D3F321, A0A0D3F629, A0A0D3F831, A0A0D3F9M5, A0A0D3FVQ4, A0A0D3FX58, A0A0D3FY93, A0A0D3G1N7, A0A0D3G492, A0A0D3G901, A0A0D3GCJ1, A0A0D3GG15, A0A0D3GGL6, A0A0D3GIU4, A0A0D3GJN7, A0A0D3GN47, A0A0D3GQX8, A0A0D3GUI3, A0A0D3H9Z8, A0A0D3HA30, A0A0D3HGL8, A0A0D3HS51, A0A0D3HTB3
Oxidoreductase activity, acting on a sulfur group of donors, disulfide as acceptor, and Peroxiredoxin activity: A0A0D3EK14, A0A0D3EM46, A0A0D3ESE9, A0A0D3EZ09, A0A0D3F1W5, A0A0D3F321, A0A0D3F629, A0A0D3F831, A0A0D3F9M5, A0A0D3FVQ4, A0A0D3FX58, A0A0D3FY93, A0A0D3G1N7, A0A0D3G492, A0A0D3G901, A0A0D3GCJ1, A0A0D3GG15, A0A0D3GGL6, A0A0D3GIU4, A0A0D3GJN7, A0A0D3GN47, A0A0D3GQX8, A0A0D3GUI3, A0A0D3HA30, A0A0D3HTB3
Mixed, incl. Peroxiredoxin activity, and Thioredoxin: A0A0D3EK14, A0A0D3EM46, A0A0D3ESE9, A0A0D3EZ09, A0A0D3F1W5, A0A0D3F321, A0A0D3F629, A0A0D3F831, A0A0D3F9M5, A0A0D3FVQ4, A0A0D3FY93, A0A0D3G492, A0A0D3G901, A0A0D3GG15, A0A0D3GIU4, A0A0D3GUI3, A0A0D3HA30, A0A0D3HTB3
Mixed, incl. Thioredoxin reductase, and Peroxiredoxin activity: A0A0D3EK14, A0A0D3EM46, A0A0D3ESE9, A0A0D3F629, A0A0D3F831, A0A0D3F9M5, A0A0D3FY93, A0A0D3G901, A0A0D3GG15, A0A0D3GUI3, A0A0D3HA30
Thioredoxin reductase, and Peroxiredoxin, C-terminal: A0A0D3F629, A0A0D3F9M5, A0A0D3FY93, A0A0D3GG15, A0A0D3GUI3
Mixed, incl. Domain of unknown function DUF569, and Proline-rich receptor-like protein kinase PERK1-13-like: A0A0D3EIT2, A0A0D3FFI4, A0A0D3FN07, A0A0D3GD54, A0A0D3HJQ0
Peptide methionine sulfoxide reductase, and Peptide-methionine (R)-S-oxide reductase activity: A0A0D3FX58, A0A0D3G1N7, A0A0D3GCJ1, A0A0D3GGL6, A0A0D3GQX8
Superoxide dismutase activity, and Catalase activity: A0A0D3EL41, A0A0D3EP25, A0A0D3EZS8, A0A0D3FDE6, A0A0D3FFJ2, A0A0D3FIH3, A0A0D3FIJ9, A0A0D3FZ63, A0A0D3G632, A0A0D3G9V1, A0A0D3GC23, A0A0D3GCP8, A0A0D3GHE9, A0A0D3GL20, A0A0D3GUP1, A0A0D3H388, A0A0D3HD86, A0A0D3HRE7
Superoxide dismutase activity, and Copper chaperone activity: A0A0D3FFJ2, A0A0D3FIH3, A0A0D3FIJ9, A0A0D3FZ63, A0A0D3G632, A0A0D3G9V1, A0A0D3GC23, A0A0D3GCP8, A0A0D3GUP1, A0A0D3H388, A0A0D3HRE7
Superoxide dismutase activity: A0A0D3FFJ2, A0A0D3FIH3, A0A0D3G632, A0A0D3GC23, A0A0D3GCP8, A0A0D3H388
Catalase activity, and Protein/nucleic acid deglycase DJ-1: A0A0D3EL41, A0A0D3EZS8, A0A0D3FDE6, A0A0D3GL20, A0A0D3HD86
Mixed, incl. Plant calmodulin-binding domain, and Rejection of pollen from other species: A0A0D3FJZ0, A0A0D3GFK9, A0A0D3GKB0, A0A0D3GTX9, A0A0D3H1R3
Mixed, incl. Protein disulfide isomerase activity, and Calreticulin/calnexin: A0A0D3ELC0, A0A0D3END7, A0A0D3EUM4, A0A0D3EXC1, A0A0D3EXQ5, A0A0D3EXZ3, A0A0D3EZE7, A0A0D3F688, A0A0D3F6C8, A0A0D3F8K1, A0A0D3FAB7, A0A0D3FAX2, A0A0D3FCB9, A0A0D3FE86, A0A0D3FHY9, A0A0D3FHZ8, A0A0D3FNP6, A0A0D3FQP4, A0A0D3FQZ4, A0A0D3FUE4, A0A0D3FVE7, A0A0D3FVN0, A0A0D3FW11, A0A0D3FW33, A0A0D3FYV6, A0A0D3G3F8, A0A0D3G972, A0A0D3G9J7, A0A0D3GAJ0, A0A0D3GD64, A0A0D3GD65, A0A0D3GN02, A0A0D3GP47, A0A0D3GPD3, A0A0D3GQ71, A0A0D3GV28, A0A0D3GY00, A0A0D3H197, A0A0D3H382, A0A0D3H7K3, A0A0D3H7N5, A0A0D3HDM0, A0A0D3HJ84
Mixed, incl. Protein disulfide isomerase activity, and Calreticulin/calnexin: A0A0D3ELC0, A0A0D3END7, A0A0D3EUM4, A0A0D3EXC1, A0A0D3EXQ5, A0A0D3EXZ3, A0A0D3EZE7, A0A0D3F688, A0A0D3F6C8, A0A0D3F8K1, A0A0D3FAB7, A0A0D3FAX2, A0A0D3FCB9, A0A0D3FHZ8, A0A0D3FNP6, A0A0D3FQP4, A0A0D3FQZ4, A0A0D3FUE4, A0A0D3FVE7, A0A0D3FVN0, A0A0D3FW11, A0A0D3FW33, A0A0D3G3F8, A0A0D3G9J7, A0A0D3GAJ0, A0A0D3GD64, A0A0D3GD65, A0A0D3GP47, A0A0D3GQ71, A0A0D3GV28, A0A0D3GY00, A0A0D3H197, A0A0D3H382, A0A0D3H7K3, A0A0D3H7N5, A0A0D3HDM0, A0A0D3HJ84
Protein disulfide isomerase activity, and Calreticulin/calnexin: A0A0D3ELC0, A0A0D3END7, A0A0D3EUM4, A0A0D3EXC1, A0A0D3EXQ5, A0A0D3EXZ3, A0A0D3EZE7, A0A0D3F688, A0A0D3F6C8, A0A0D3F8K1, A0A0D3FAB7, A0A0D3FAX2, A0A0D3FNP6, A0A0D3FQP4, A0A0D3FQZ4, A0A0D3FVE7, A0A0D3FVN0, A0A0D3FW11, A0A0D3FW33, A0A0D3G3F8, A0A0D3G9J7, A0A0D3GAJ0, A0A0D3GD64, A0A0D3GD65, A0A0D3GP47, A0A0D3GQ71, A0A0D3H197, A0A0D3H382, A0A0D3H7K3, A0A0D3H7N5, A0A0D3HJ84
Protein disulfide isomerase activity, and Calreticulin/calnexin: A0A0D3ELC0, A0A0D3END7, A0A0D3EXC1, A0A0D3EXQ5, A0A0D3EXZ3, A0A0D3EZE7, A0A0D3F688, A0A0D3F6C8, A0A0D3F8K1, A0A0D3FAX2, A0A0D3FNP6, A0A0D3FQP4, A0A0D3FQZ4, A0A0D3FVE7, A0A0D3FVN0, A0A0D3FW11, A0A0D3FW33, A0A0D3G3F8, A0A0D3G9J7, A0A0D3GD65, A0A0D3GP47, A0A0D3GQ71, A0A0D3H382, A0A0D3H7K3, A0A0D3H7N5, A0A0D3HJ84
Protein disulfide isomerase activity, and Calreticulin/calnexin, P domain superfamily: A0A0D3END7, A0A0D3EXC1, A0A0D3EXZ3, A0A0D3EZE7, A0A0D3F688, A0A0D3F8K1, A0A0D3FAX2, A0A0D3FNP6, A0A0D3FQP4, A0A0D3FVE7, A0A0D3FW11, A0A0D3FW33, A0A0D3G3F8, A0A0D3G9J7, A0A0D3GD65, A0A0D3GP47, A0A0D3GQ71, A0A0D3H7K3, A0A0D3H7N5, A0A0D3HJ84
Calreticulin/calnexin, P domain superfamily, and Thioredoxin-like domain: A0A0D3EXC1, A0A0D3EXZ3, A0A0D3F688, A0A0D3F8K1, A0A0D3FQP4, A0A0D3FVE7, A0A0D3FW11, A0A0D3FW33, A0A0D3G9J7, A0A0D3GP47, A0A0D3GQ71
Calreticulin, and ERp29, N-terminal domain: A0A0D3EXC1, A0A0D3FW11, A0A0D3FW33, A0A0D3G9J7, A0A0D3GP47
Disulphide isomerase, and Thiol oxidase activity: A0A0D3END7, A0A0D3EZE7, A0A0D3FNP6, A0A0D3G3F8, A0A0D3H7K3, A0A0D3H7N5, A0A0D3HJ84
Cytochrome C biogenesis protein transmembrane region, and Phenazine biosynthesis: A0A0D3FDE9, A0A0D3FPI1, A0A0D3FPJ5, A0A0D3HI12, A0A0D3HR70
Mixed, incl. Plant calmodulin-binding domain: A0A0D3FJ18, A0A0D3FL07, A0A0D3FTR3, A0A0D3FXP1, A0A0D3HP17
Attenuation phase, and Protein of unknown function (DUF778): A0A0D3ES63, A0A0D3ET69, A0A0D3F5V4, A0A0D3F5V6, A0A0D3F7R5, A0A0D3F8Q2, A0A0D3FAP7, A0A0D3FBV4, A0A0D3FC71, A0A0D3FE47, A0A0D3FIU0, A0A0D3FM31, A0A0D3FMW9, A0A0D3FNC0, A0A0D3FNW2, A0A0D3FQ53, A0A0D3FQ86, A0A0D3FRI7, A0A0D3FSI0, A0A0D3FT25, A0A0D3G238, A0A0D3G3E8, A0A0D3GA29, A0A0D3GAA1, A0A0D3GBD2, A0A0D3GHR3, A0A0D3GJE8, A0A0D3GPC1, A0A0D3GQP9, A0A0D3GU36, A0A0D3GYJ4, A0A0D3GZC8, A0A0D3GZF2, A0A0D3H194, A0A0D3H7N0, A0A0D3H958, A0A0D3HA60, A0A0D3HDQ6, A0A0D3HDV9, A0A0D3HEN5, A0A0D3HEN9, A0A0D3HJ65, A0A0D3HLD6, A0A0D3HUK8, A0A0D3HUP8, A0A0D3HWF0
Attenuation phase, and Protein of unknown function (DUF778): A0A0D3ET69, A0A0D3F5V6, A0A0D3F7R5, A0A0D3F8Q2, A0A0D3FBV4, A0A0D3FC71, A0A0D3FE47, A0A0D3FIU0, A0A0D3FM31, A0A0D3FMW9, A0A0D3FNW2, A0A0D3FQ53, A0A0D3FQ86, A0A0D3FSI0, A0A0D3FT25, A0A0D3G238, A0A0D3G3E8, A0A0D3GA29, A0A0D3GAA1, A0A0D3GHR3, A0A0D3GJE8, A0A0D3GPC1, A0A0D3GQP9, A0A0D3GU36, A0A0D3GZC8, A0A0D3GZF2, A0A0D3H194, A0A0D3H7N0, A0A0D3H958, A0A0D3HA60, A0A0D3HDQ6, A0A0D3HDV9, A0A0D3HEN5, A0A0D3HEN9, A0A0D3HJ65, A0A0D3HLD6, A0A0D3HWF0
Mixed, incl. GAF-like domain superfamily, and Protein of unknown function (DUF778): A0A0D3ET69, A0A0D3F5V6, A0A0D3FC71, A0A0D3FMW9, A0A0D3FNW2, A0A0D3FQ86, A0A0D3FSI0, A0A0D3FT25, A0A0D3G3E8, A0A0D3GA29, A0A0D3GAA1, A0A0D3GJE8, A0A0D3GPC1, A0A0D3GQP9, A0A0D3GU36, A0A0D3HA60, A0A0D3HDQ6, A0A0D3HWF0
GAF-like domain superfamily, and Protein of unknown function (DUF778): A0A0D3ET69, A0A0D3F5V6, A0A0D3FC71, A0A0D3FMW9, A0A0D3FQ86, A0A0D3FSI0, A0A0D3G3E8, A0A0D3GAA1, A0A0D3GPC1, A0A0D3GQP9, A0A0D3HA60
Protein of unknown function (DUF778), and Ethylene receptor: A0A0D3ET69, A0A0D3FMW9, A0A0D3FQ86, A0A0D3GAA1, A0A0D3GPC1
Long-chain-alcohol oxidase activity, and Heat shock factor: A0A0D3F7R5, A0A0D3F8Q2, A0A0D3FBV4, A0A0D3FE47, A0A0D3FIU0, A0A0D3FM31, A0A0D3FQ53, A0A0D3G238, A0A0D3GHR3, A0A0D3GZC8, A0A0D3GZF2, A0A0D3H194, A0A0D3H7N0, A0A0D3H958, A0A0D3HDV9, A0A0D3HEN5, A0A0D3HEN9
Long-chain-alcohol oxidase activity, and Heat shock factor: A0A0D3F7R5, A0A0D3FBV4, A0A0D3FM31, A0A0D3FQ53, A0A0D3G238, A0A0D3GHR3, A0A0D3GZC8, A0A0D3GZF2, A0A0D3H194, A0A0D3H958, A0A0D3HDV9, A0A0D3HEN5
Long-chain-alcohol oxidase activity, and Histidine phosphotransfer kinase activity: A0A0D3F7R5, A0A0D3FBV4, A0A0D3G238, A0A0D3GHR3, A0A0D3H958, A0A0D3HEN5
Mixed, incl. Domain of unknown function DUF569, and Pollen allergen Lol p2: A0A0D3FFI0, A0A0D3FSH5, A0A0D3GD50, A0A0D3GGU6, A0A0D3GJK5
Heat shock factor, and Calcium-dependent protein kinase activity: A0A0D3ES63, A0A0D3F5V4, A0A0D3FAP7, A0A0D3FRI7, A0A0D3GBD2, A0A0D3GYJ4
Phosphoprotein, and Histidine phosphotransfer kinase activity: A0A0D3ETW7, A0A0D3EUP1, A0A0D3EXJ9, A0A0D3EY10, A0A0D3EYR6, A0A0D3F1L6, A0A0D3F6F5, A0A0D3FA94, A0A0D3FAC9, A0A0D3FBL1, A0A0D3FFN0, A0A0D3FNA5, A0A0D3FW77, A0A0D3FY05, A0A0D3G413, A0A0D3G7B5, A0A0D3GDJ1, A0A0D3GJ99, A0A0D3GLT9, A0A0D3GSR0, A0A0D3GYC9, A0A0D3H354, A0A0D3HA66, A0A0D3HCR7, A0A0D3HP89, A0A0D3HU73
CHASE domain, and Response regulator B-type, plant: A0A0D3ETW7, A0A0D3EXJ9, A0A0D3EY10, A0A0D3F1L6, A0A0D3FA94, A0A0D3FBL1, A0A0D3FFN0, A0A0D3FNA5, A0A0D3FW77, A0A0D3G413, A0A0D3GDJ1, A0A0D3GJ99, A0A0D3GLT9, A0A0D3GSR0, A0A0D3H354, A0A0D3HA66, A0A0D3HCR7, A0A0D3HU73
CHASE domain, and Histidine-containing phosphotransfer protein 1-5/Phosphorelay intermediate protein YPD1: A0A0D3ETW7, A0A0D3EXJ9, A0A0D3EY10, A0A0D3FA94, A0A0D3FFN0, A0A0D3FNA5, A0A0D3G413, A0A0D3GLT9, A0A0D3GSR0, A0A0D3H354, A0A0D3HA66, A0A0D3HCR7, A0A0D3HU73
CHASE domain, and Signal transduction histidine kinase, phosphotransfer (Hpt) domain: A0A0D3ETW7, A0A0D3EY10, A0A0D3GSR0, A0A0D3H354, A0A0D3HCR7
Mixed, incl. Efflux transmembrane transporter activity, and Signal transduction histidine kinase-related protein, C-terminal: A0A0D3FE05, A0A0D3FJA9, A0A0D3GDJ2, A0A0D3GI44, A0A0D3GIY7
Mixed, incl. Negative regulation of response to water deprivation, and E3 ubiquitin-protein ligase BIG BROTHER: A0A0D3EVZ6, A0A0D3F711, A0A0D3FIL2, A0A0D3GBR7, A0A0D3GC81
